# Thiamine metabolism - Mesomycoplasma moatsii
KEGG pathway mmoa00730
Organism: Mesomycoplasma moatsii (Prokaryotes > Bacteria > Mycoplasmatota > Mesomycoplasma)
Derived from the reference map by orthology, which does not show that the pathway is active here.
Only part of this genome's gene assignments is listed here.
Class: Metabolism > Metabolism of cofactors and vitamins

## Reactions
Adenylyl-[sulfur-carrier protein] => Thiocarboxy-[sulfur-carrier protein]. [Enzyme]-S-sulfanylcysteine + Adenylyl-[sulfur-carrier protein] + Reduced acceptor <=> AMP + Thiocarboxy-[sulfur-carrier protein] + [Enzyme]-cysteine + Acceptor (R07461, EC 2.8.1.4). Catalysed by tRNA uracil 4-sulfurtransferase: thiI (V5E84_02445).
Thiamin monophosphate => Thiamine. Thiamin monophosphate + H2O <=> Thiamine + Orthophosphate (R02135, EC 3.1.3.100). Catalysed by ribosome biogenesis GTPase / thiamine phosphate phosphatase: rsgA (V5E84_01280).
Thiamin diphosphate => Thiamin monophosphate. Thiamin diphosphate + H2O <=> Thiamin monophosphate + Orthophosphate (R00615, EC 3.6.1.-). Catalysed by ribosome biogenesis GTPase / thiamine phosphate phosphatase: rsgA.
